Organism: Shimazuella alba. Proteins placed by automatic annotation (unreviewed entries).

Sub-pathway: S-adenosyl-L-methionine from L-methionine
Step 1 of 1: methionine adenosyltransferase (EC 2.5.1.6). Genes: metK (GSM42_03660, A0A6I4VR08)
  L-methionine + ATP + H2O = S-adenosyl-L-methionine + phosphate + diphosphate [RHEA:21080]

Pathway: S-adenosyl-L-methionine biosynthesis (amino-acid biosynthesis) in Shimazuella alba.
